Propanoate degradation in Pseudomonas caspiana

Class: Organic acid metabolism. Proteins placed by automatic annotation (unreviewed entries).

Member: aconitate hydratase (EC 4.2.1.3); 2-methylisocitrate dehydratase (EC 4.2.1.99). Genes: AUC60_26350 (A0A1Y3P253)
  citrate = D-threo-isocitrate [RHEA:10336]
  (2S,3R)-3-hydroxybutane-1,2,3-tricarboxylate = 2-methyl-cis-aconitate + H2O [RHEA:17941]
Member: methylisocitrate lyase (EC 4.1.3.30). Genes: prpB (AUC60_05375, A0A1Y3P7Z5)
  (2S,3R)-3-hydroxybutane-1,2,3-tricarboxylate = pyruvate + succinate [RHEA:16809]
